Organism: Pandoraea captiosa. Proteins placed by automatic annotation (unreviewed entries).

Sub-pathway: pyridoxal 5'-phosphate from pyridoxal
Step 1 of 1: pyridoxal kinase (EC 2.7.1.35). Genes: pdxY (PCA31118_05336, A0A5E5AXA6)
  pyridoxal + ATP = pyridoxal 5'-phosphate + ADP + H(+) [RHEA:10224]

Sub-pathway: pyridoxal 5'-phosphate from pyridoxine 5'-phosphate
Step 1 of 1: pyridoxal 5'-phosphate synthase (EC 1.4.3.5). Genes: pdxH (PCA31118_04440, A0A5E5AIR6)
  pyridoxine 5'-phosphate + O2 = pyridoxal 5'-phosphate + H2O2 [RHEA:15149]
  pyridoxamine 5'-phosphate + O2 + H2O = pyridoxal 5'-phosphate + H2O2 + NH4(+) [RHEA:15817]

Pathway: pyridoxal 5'-phosphate salvage (cofactor metabolism) in Pandoraea captiosa.
